Phenylalanine metabolism in Klebsiella pneumoniae ERR2221297
Subsystem of AGORA2 Klebsiella pneumoniae ERR2221297, a genome-scale metabolic model of Klebsiella pneumoniae ERR2221297, version 2.01. It holds 22 reactions and 28 genes.
Reactions are grouped by the subsystem they have in other AGORA2 strains.

reaction | equation | compartment | EC | gene rule | PMID
3-hydroxycinnamate hydroxylase | 3-hydroxycinnamic acid + H+ + NADH + O2 -> 2,3-dihydroxicinnamic acid + H2O + NAD+ | cytoplasm | 1.14.13.- | ERR2221297.contigs.RAST.CDS.5227 | -
3-(3-hydroxy-phenyl)propionate hydroxylase | 3-(3-hydroxy-phenyl)propionate + H+ + NADH + O2 -> 3-(2,3-Dihydroxyphenyl)propanoate + H2O + NAD+ | cytoplasm | 1.14.13.- | ERR2221297.contigs.RAST.CDS.5227 | -
3-deoxy-D-arabino-heptulosonate 7-phosphate synthetase | D-Erythrose 4-phosphate + H2O + Phosphoenolpyruvate -> 2-Dehydro-3-deoxy-D-arabino-heptonate 7-phosphate + phosphate | cytoplasm | 4.1.2.15 | (ERR2221297.contigs.RAST.CDS.2569 or ERR2221297.contigs.RAST.CDS.3117 or ERR2221297.contigs.RAST.CDS.5182) and unknown genes | -
3-dehydroquinate synthase | 2-Dehydro-3-deoxy-D-arabino-heptonate 7-phosphate -> 3-Dehydroquinate + phosphate | cytoplasm | 4.2.3.4 | ERR2221297.contigs.RAST.CDS.4467 | -
3-dehydroquinate dehydratase, irreversible | 3-Dehydroquinate -> 3-Dehydroshikimate + H2O | cytoplasm | 4.2.1.10 | ERR2221297.contigs.RAST.CDS.1279 or ERR2221297.contigs.RAST.CDS.316 | -
shikimate dehydrogenase | 3-Dehydroshikimate + H+ + NADPH <-> NADP+ + Shikimate | cytoplasm | 1.1.1.25 | ERR2221297.contigs.RAST.CDS.180 or ERR2221297.contigs.RAST.CDS.4684 or ERR2221297.contigs.RAST.CDS.5221 or ERR2221297.contigs.RAST.CDS.1281 or ERR2221297.contigs.RAST.CDS.3021 | -
shikimate kinase | ATP + Shikimate -> ADP + H+ + Shikimate 5-phosphate | cytoplasm | 2.7.1.71 | ERR2221297.contigs.RAST.CDS.4466 or ERR2221297.contigs.RAST.CDS.4743 | -
3-phosphoshikimate 1-carboxyvinyltransferase | Phosphoenolpyruvate + Shikimate 5-phosphate <-> 5-O-(1-Carboxyvinyl)-3-phosphoshikimate + phosphate | cytoplasm | 2.5.1.19 | ERR2221297.contigs.RAST.CDS.2751 | -
chorismate synthase | 5-O-(1-Carboxyvinyl)-3-phosphoshikimate -> chorismate + phosphate | cytoplasm | 4.2.3.5 | ERR2221297.contigs.RAST.CDS.3951 | -
chorismate mutase | chorismate -> Prephenate | cytoplasm | 5.4.99.5 | - | -
L-arogenate:2-oxoglutarate aminotransferase | L-Arogenate + Oxaloacetate <-> L-aspartate + Prephenate | cytoplasm | 2.6.1.57 | ERR2221297.contigs.RAST.CDS.495 or ERR2221297.contigs.RAST.CDS.3060 | -
prephenate dehydratase | H+ + Prephenate -> CO2 + H2O + keto-phenylpyruvate | cytoplasm | 4.2.1.51 | ERR2221297.contigs.RAST.CDS.3114 | -
Phenylalanine Transaminase | 2-Oxoglutarate + L-phenylalanine <-> L-glutamate + keto-phenylpyruvate | cytoplasm | 2.6.1.1, 2.6.1.42, 2.6.1.5, 2.6.1.57, 2.6.1.58, 2.6.1.9 | ERR2221297.contigs.RAST.CDS.495 or ERR2221297.contigs.RAST.CDS.3060 or (ERR2221297.contigs.RAST.CDS.1636 and unknown gene) | -
Phenylpyruvate:Oxygen Oxidoreductase (Hydroxylating, Decarboxylating) | O2 + keto-phenylpyruvate -> 2-Hydroxyphenylacetate + CO2 | cytoplasm | 1.13.11.27 | ERR2221297.contigs.RAST.CDS.5219 | -
2-hydroxy-6-ketonona-2,4-dienedioic acid hydrolase | H2O + 2-Hydroxy-6-oxonona-2,4-diene-1,9-dioate -> H+ + 2-Oxopent-4-enoate + Succinate | cytoplasm | 3.7.1.- | ERR2221297.contigs.RAST.CDS.5229 | -
2-oxopent-4-enoate hydratase | H2O + 2-Oxopent-4-enoate -> 4-Hydroxy-2-oxopentanoate | cytoplasm | 4.2.1.80 | ERR2221297.contigs.RAST.CDS.5230 | -
4-hydroxy-2-oxopentanoate aldolase | 4-Hydroxy-2-oxopentanoate -> Acetaldehyde + Pyruvate | cytoplasm | 4.1.3.39 | ERR2221297.contigs.RAST.CDS.5232 | -
2-hydroxy-6-ketononotrienedioate hydrolase | H2O + 2-hydroxy-6-ketononatrienedioate -> Fumarate + H+ + 2-Oxopent-4-enoate | cytoplasm | 3.7.1.14 | ERR2221297.contigs.RAST.CDS.5229 | -
Melilotate 3-monooxygenase | H+ + Melilotate + NADH + O2 -> 3-(2,3-Dihydroxyphenyl)propanoate + H2O + NAD+ | cytoplasm | 1.14.13.4 | ERR2221297.contigs.RAST.CDS.5227 | -
Quinate:pyrroloquinoline-quinone 5-oxidoreductase | Pyrroloquinoline-quinone + Quinate -> 3-Dehydroquinate + Reduced pyrroloquinoline-quinone | cytoplasm | 1.1.99.25 | ERR2221297.contigs.RAST.CDS.5156 or ERR2221297.contigs.RAST.CDS.5428 | -
Phenylacetaldehyde:NAD+ Oxidoreductase Phenylalanine Metabolism Styrene Degradation | H2O + NAD+ + phenylacetaldehyde -> 2 H+ + NADH + phenylacetate | cytoplasm | 1.2.1.5 | ERR2221297.contigs.RAST.CDS.1603 | -
Phenylacetate Coenzyme A Ligase | ATP + CoA + phenylacetate -> AMP + phenylacetyl-CoA(4-) + Diphosphate | cytoplasm | 6.2.1.30 | ERR2221297.contigs.RAST.CDS.1575 | -

Genes: ERR2221297.contigs.RAST.CDS.5227, ERR2221297.contigs.RAST.CDS.3951, ERR2221297.contigs.RAST.CDS.2569, ERR2221297.contigs.RAST.CDS.3117, ERR2221297.contigs.RAST.CDS.5182, ERR2221297.contigs.RAST.CDS.4467, ERR2221297.contigs.RAST.CDS.1279, ERR2221297.contigs.RAST.CDS.316, ERR2221297.contigs.RAST.CDS.5229, ERR2221297.contigs.RAST.CDS.5232, ERR2221297.contigs.RAST.CDS.495, ERR2221297.contigs.RAST.CDS.3060, ERR2221297.contigs.RAST.CDS.5230, ERR2221297.contigs.RAST.CDS.1575, ERR2221297.contigs.RAST.CDS.1636, ERR2221297.contigs.RAST.CDS.3114, ERR2221297.contigs.RAST.CDS.5219, ERR2221297.contigs.RAST.CDS.2751, ERR2221297.contigs.RAST.CDS.5156, ERR2221297.contigs.RAST.CDS.5428, ERR2221297.contigs.RAST.CDS.180, ERR2221297.contigs.RAST.CDS.4684, ERR2221297.contigs.RAST.CDS.5221, ERR2221297.contigs.RAST.CDS.1281, ERR2221297.contigs.RAST.CDS.3021, ERR2221297.contigs.RAST.CDS.4466, ERR2221297.contigs.RAST.CDS.4743, ERR2221297.contigs.RAST.CDS.1603